L-proline biosynthesis in Confluentibacter flavum

Class: Amino-acid biosynthesis. Proteins placed by automatic annotation (unreviewed entries).

Sub-pathway: L-glutamate 5-semialdehyde from L-glutamate
Step 1 of 2: glutamate 5-kinase (EC 2.7.2.11). Genes: proB (CSW08_16260, A0A2N3HG84), proB (CSW08_00345, A0A2N3HPW2)
  L-glutamate + ATP = L-glutamyl 5-phosphate + ADP [RHEA:14877]
Step 2 of 2: glutamate-5-semialdehyde dehydrogenase (EC 1.2.1.41). Genes: proA (CSW08_16255, A0A2N3HG59)
  L-glutamate 5-semialdehyde + phosphate + NADP(+) = L-glutamyl 5-phosphate + NADPH + H(+) [RHEA:19541]

Sub-pathway: L-proline from L-glutamate 5-semialdehyde
Step 1 of 1: pyrroline-5-carboxylate reductase (EC 1.5.1.2). Genes: proC (CSW08_16245, A0A2N3HG94), proC (CSW08_00350, A0A2N3HPZ7)
  L-proline + NAD(+) = (S)-1-pyrroline-5-carboxylate + NADH + 2 H(+) [RHEA:14105]
  L-proline + NADP(+) = (S)-1-pyrroline-5-carboxylate + NADPH + 2 H(+) [RHEA:14109]

Not placed at a step:
Other members. Genes: rocD (CSW08_15150, A0A2N3HGX9)
